Organism: Ancylobacter pratisalsi DSM 102029, genome GCF_010669125.1 (Alphaproteobacteria); 3 of 11 orthologous groups of one pathway present.

- SsnA, Cytosine deaminase (COG0402; EC 3.5.4.1): G3A50_RS01715 (WP_163073537.1, 431 aa), G3A50_RS05900 (WP_246252165.1, 450 aa), G3A50_RS07230 (WP_163074616.1, 450 aa), G3A50_RS09395 (WP_163074993.1, 472 aa), G3A50_RS17010 (WP_163076364.1, 408 aa), G3A50_RS17015 (WP_163076365.1, 456 aa), G3A50_RS17025 (WP_163076367.1, 500 aa), G3A50_RS17085 (WP_163076377.1, 499 aa), G3A50_RS18490 (WP_163077829.1, 451 aa)
  cytosine + H2O + H(+) = uracil + NH4(+)
- Upp, Uracil phosphoribosyltransferase (COG0035; EC 2.4.2.9): G3A50_RS12840 (WP_163075644.1, 220 aa)
  UMP + diphosphate = 5-phospho-alpha-D-ribose 1-diphosphate + uracil
- NrdA, Ribonucleotide reductase alpha subunit (COG0209; EC 1.17.4.1): G3A50_RS01315 (WP_163073428.1, 1234 aa)
  a 2'-deoxyribonucleoside 5'-diphosphate + [thioredoxin]-disulfide + H2O = a ribonucleoside 5'-diphosphate + [thioredoxin]-dithiol
Not found in this genome: Cdd (COG0295), PyrR (COG2065), Udk (COG0572), DeoA (COG0213), NrdB (COG0208), Tdk (COG1435), Udp (COG2820), URH1 (COG1957)

Pathway or system: Pyrimidine salvage.
